urate degradation to allantoin

Organism: Drosophila melanogaster
Source: FlyCyc (gene list; steps from MetaCyc) (computationally predicted pathway/genome database)

Steps:
1. urate + dioxygen + H2O => (S)-5-hydroxyisourate + hydrogen peroxide (EC 1.7.3.3; URATE-OXIDASE-RXN)
2. (S)-5-hydroxyisourate + H2O => (S)-2-oxo-4-hydroxy-4-carboxy-5-ureidoimidazoline + H+ (EC 3.5.2.17; 3.5.2.17-RXN)
3. H+ + (S)-2-oxo-4-hydroxy-4-carboxy-5-ureidoimidazoline => (S)-(+)-allantoin + CO2 (EC 4.1.1.97; RXN-6201)

Genes (2): CG30016, Uro

Identifier: PWY-5691
Pathway class: Urate Degradation
Part of: superpathway of purines degradation in plants; ureide biosynthesis
Linked pathways: (S)-(+)-allantoin -> Allantoin Degradation
Expected taxonomic range: Bacteria; Eukaryota
Key reactions: urate hydroxylase
References: PMID 20826786, 17567580, 20511299, 23760935, 20167108, 16462750, 12481089, 10567345, 11891236, 16317038

Summary (from the reference record of this pathway):
The purine degradation pathway plays an important role in nitrogen metabolism in most organisms. The final product of de novo purine biosynthesis, IMP, is degraded through sequential enzymatic steps into urate, which contains a high level of nitrogen [PMID 11891236] (see purine nucleotides degradation I (plants)). In most organisms, including some bacteria, plants, and certain animals, urate is metabolized via a common pathway, producing the stereospecific form (S)-(+)-allantoin as the final product [PMID 16317038]. Some organisms that are not able to degrade urate include humans, apes, birds and reptiles [PMID 16462750].

It has previously been thought that allantoin is formed from urate in a single step, catalyzed by sepiapterin reductase. However, it is now established that the process involves three different enzymes [PMID 16462750]. In the first step of the pathway urate is oxidized to 5-hydroxyisourate. The oxidation can be carried out by two distinct enzymes: eukaryotes and some bacteria use EC 1.7.3.3, factor-independent urate hydroxylase, as described in this pathway variant [Modric92, Kahn97], while some prokaryotes possess EC 1.14.13.113, FAD-dependent urate hydroxylase, as described in urate degradation to allantoin II [PMID 23760935].

5-hydroxyisourate is relatively unstable, and indeed decomposes in vitro to yield allantoin. However, this spontaneous reaction is unlikely to be physiologically relevant, because spontaneous decomposition yields racemic allantoin, while organisms contain mostly the (S)-(+)-allantoin enantiomer.

An enzyme that catalyzes the hydrolysis of the N1-C6 bond of 5-hydroxyisourate, forming 2-oxo-4-hydroxy-4-carboxy-5-ureidoimidazoline, has been discovered and isolated from Glycine max [PMID 10567345]. An enzyme that catalyzes the decarboxylation of 2-oxo-4-hydroxy-4-carboxy-5-ureidoimidazoline to (S)-(+)-allantoin was first discovered in mouse [PMID 16462750] and later purified from Arabidopsis thaliana col [PMID 20167108, 20511299], Bacillus subtilis [PMID 17567580] and Klebsiella pneumoniae pneumoniae MGH 78578 [PMID 20826786].

This pathway is part of various metaboilc processes, including both degradative pathways, such as the degradation of purines to glyoxylate and urea or ammonia, and biosynthetic pathways, such as the plant biosynthesis of ureides, which is part of the mechanism used by tropical legumes to trasport the nitrogen fixed by their bacterial symbionts in the root nodules to the rest of the plant (see ureide biosynthesis).
